Organism: Salvia bowleyana
Source: MapMan bin assignment (PLAZA 5.0)

Genes assigned to this bin (4):
SalBow6G2887, SalBow6G5986, SalBow5G0055, SalBow4G2625

MapMan bin: Protein biosynthesis > organelle machinery > translation elongation > elongation factor (EF-Tu)
Identifier: 17.7.4.1
Parent bin: Protein biosynthesis > organelle machinery > translation elongation
